O-Antigen nucleotide sugar biosynthesis - Candidozyma auris
KEGG pathway caur00541
Organism: Candidozyma auris (Eukaryotes > Fungi > Ascomycetes > Pichiomycetes)
Genes are placed on KEGG's reference pathway by orthology. The organism may not use every step.
Class: Metabolism > Glycan biosynthesis and metabolism

Reactions:
- D-Mannose 1-phosphate <=> GDP-mannose. GTP + D-Mannose 1-phosphate <=> Diphosphate + GDP-mannose (R00885, EC 2.7.7.13). Catalysed by mannose-1-phosphate guanylyltransferase: CJI96_0002706, CJI96_0003950.
- Ferricytochrome b5 => Ferrocytochrome b5. NADH + 2 Ferricytochrome b5 <=> NAD+ + 2 Ferrocytochrome b5 + H+ (R00100, EC 1.6.2.2). Catalysed by cytochrome-b5 reductase: CJI96_0001752, CJI96_0002215, CJI96_0004654.
- D-Glucose 1-phosphate <=> UDP-glucose. UTP + D-Glucose 1-phosphate <=> Diphosphate + UDP-glucose (R00289, EC 2.7.7.9). Catalysed by UTP--glucose-1-phosphate uridylyltransferase: CJI96_0002664.
- N-Acetyl-alpha-D-glucosamine 1-phosphate => UDP-N-acetyl-alpha-D-glucosamine. UTP + N-Acetyl-alpha-D-glucosamine 1-phosphate <=> Diphosphate + UDP-N-acetyl-alpha-D-glucosamine (R00416, EC 2.7.7.23). Catalysed by UDP-N-acetylglucosamine/UDP-N-acetylgalactosamine diphosphorylase: CJI96_0005403.
